A KEGG organism pathway
Organism: Kaistella sp. 97-N-M2 (Prokaryotes > Bacteria > Bacteroidota > Kaistella)
Derived from the reference map by orthology, which does not show that the pathway is active here.
Only part of this genome's gene assignments is listed here.

Reaction sequence 1
(1) Glycine + Lipoylprotein <=> [Protein]-S8-aminomethyldihydrolipoyllysine + CO2 (R03425, EC 1.4.4.2). Catalysed by glycine cleavage system P protein (glycine dehydrogenase): gcvP (L0B70_11590).
(2) [Protein]-S8-aminomethyldihydrolipoyllysine + Tetrahydrofolate <=> Dihydrolipoylprotein + 5,10-Methylenetetrahydrofolate + Ammonia (R04125, EC 2.1.2.10). Catalysed by glycine cleavage system T protein (aminomethyltransferase): gcvT (L0B70_09300).
(3) Dihydrolipoylprotein => Lipoylprotein. Dihydrolipoylprotein + NAD+ <=> Lipoylprotein + NADH + H+ (R03815, EC 1.8.1.4). Catalysed by dihydrolipoyl dehydrogenase: lpdA (L0B70_01085), lpdA (L0B70_11840).
(4) From the substrate of step 2: Glycine + Tetrahydrofolate => Ammonia + 5,10-Methylenetetrahydrofolate. Glycine + Tetrahydrofolate + NAD+ <=> 5,10-Methylenetetrahydrofolate + Ammonia + CO2 + NADH + H+ (R01221, EC 1.4.1.27). Catalysed by glycine cleavage system P protein (glycine dehydrogenase): gcvP; dihydrolipoyl dehydrogenase: lpdA; glycine cleavage system T protein (aminomethyltransferase): gcvT; glycine cleavage system H protein: gcvH (L0B70_02650).

Reaction sequence 2 (genes listed for only part of it)
(1) 3-Phospho-D-glycerate <=> 3-Phosphonooxypyruvate. 3-Phospho-D-glycerate + NAD+ <=> 3-Phosphonooxypyruvate + NADH + H+ (R01513, EC 1.1.1.95). Catalysed by D-3-phosphoglycerate dehydrogenase / 2-oxoglutarate reductase: L0B70_06590.
(2) 3-Phosphonooxypyruvate <=> O-Phospho-L-serine. O-Phospho-L-serine + 2-Oxoglutarate <=> 3-Phosphonooxypyruvate + L-Glutamate (R04173, EC 2.6.1.52). Catalysed by phosphoserine aminotransferase: serC (L0B70_11880).
(3) O-Phospho-L-serine => L-Serine. Reaction R00582.

Further reactions
* L-Aspartate => 4-Phospho-L-aspartate. ATP + L-Aspartate <=> ADP + 4-Phospho-L-aspartate (R00480, EC 2.7.2.4). Catalysed by aspartate kinase: L0B70_08210.
* L-Serine + L-Homocysteine => L-Cystathionine. L-Serine + L-Homocysteine <=> L-Cystathionine + H2O (R01290, EC 4.2.1.22). Catalysed by cystathionine beta-synthase: L0B70_01815.
* Glycine <=> L-2-Amino-3-oxobutanoic acid. Acetyl-CoA + Glycine <=> CoA + L-2-Amino-3-oxobutanoic acid (R00371, EC 2.3.1.29). Catalysed by glycine C-acetyltransferase: kbl (L0B70_10235).
* L-Serine => L-Cysteine. L-Serine + Hydrogen sulfide <=> L-Cysteine + H2O (R00891, EC 4.2.1.22). Catalysed by cystathionine beta-synthase: L0B70_01815.
* L-Serine => L-Tryptophan. L-Serine + Indoleglycerol phosphate <=> L-Tryptophan + D-Glyceraldehyde 3-phosphate + H2O (R02722, EC 4.2.1.20). Catalysed by tryptophan synthase alpha chain: trpA (L0B70_00615); tryptophan synthase beta chain: trpB (L0B70_00620).
* 2-Phospho-D-glycerate <=> 3-Phospho-D-glycerate (R01518, EC 5.4.2.12). Catalysed by 2,3-bisphosphoglycerate-independent phosphoglycerate mutase: gpmI (L0B70_12815).

Name of this pathway: Glycine, serine and threonine metabolism - Kaistella sp. 97-N-M2
KEGG pathway kaq00260
Class: Metabolism > Amino acid metabolism

Modules complete in this genome
* Glycine cleavage system (M00621)
